EMBL GEMs Calothrix rhizosoleniae SC01: Glyoxylate Metabolism
Organism: Calothrix rhizosoleniae SC01
4 reactions and 5 genes.
The model file names no subsystems; reactions are grouped by the subsystem or pathway that their identifiers have in BiGG, VMH, KEGG or MetaCyc, so a group may be only a fragment of its pathway.

1. Glyoxalate carboligase, EC 4.1.1.47
   2 Glyoxylate + H+ => 2-Hydroxy-3-oxopropanoate + CO2  (cytosol)
   Genes: WP_088241830.1 and WP_088241884.1 and WP_088243072.1

2. Glycerate kinase, EC 2.7.1.31
   ATP + (R)-Glycerate => 3-Phospho-D-glycerate + ADP + H+  (cytosol)
   Genes: WP_088240152.1

3. Glycolate dehydrogenase (NAD), EC 1.1.1.79
   Glyoxylate + H+ + NADH => Glycolate + NAD+  (cytosol)
   Genes: WP_088243834.1

4. Glycolate dehydrogenase (NADP), EC 1.1.1.79
   Glyoxylate + H+ + NADPH => Glycolate + NADP+  (cytosol)
   Genes: WP_088243834.1